Protein homeostasis > protein quality control > ER Quality Control (ERQC) machinery > calnexin/calreticulin chaperone system
Lonicera japonica, MapMan bin assignment (PLAZA 5.0)

Identifier: 19.1.1.1
Parent bin: Protein homeostasis > protein quality control > ER Quality Control (ERQC) machinery
Child terms with annotated genes: Protein homeostasis > protein quality control > ER Quality Control (ERQC) machinery > calnexin/calreticulin chaperone system > CNX-CRT cycle (6); Protein homeostasis > protein quality control > ER Quality Control (ERQC) machinery > calnexin/calreticulin chaperone system > UDP-glucose glycoprotein glucosyltransferase (UGGT) (2); Protein homeostasis > protein quality control > ER Quality Control (ERQC) machinery > calnexin/calreticulin chaperone system > alpha-1,2 mannosidase (MNS) (1); Protein homeostasis > protein quality control > ER Quality Control (ERQC) machinery > calnexin/calreticulin chaperone system > alpha-1,2 exomannosidase (MNL) (2)

Protein homeostasis > protein quality control > ER Quality Control (ERQC) machinery > calnexin/calreticulin chaperone system > CNX-CRT cycle (6):
Lj9C488T7, Lj5A85T111, Lju926A11T9, Lj8A198G41, Lj9A220G16, Lj5A335T26

Protein homeostasis > protein quality control > ER Quality Control (ERQC) machinery > calnexin/calreticulin chaperone system > UDP-glucose glycoprotein glucosyltransferase (UGGT) (2):
Lj5A253T35, Lj5C253T9

Protein homeostasis > protein quality control > ER Quality Control (ERQC) machinery > calnexin/calreticulin chaperone system > alpha-1,2 mannosidase (MNS) (1):
- Lj2A306G66

Protein homeostasis > protein quality control > ER Quality Control (ERQC) machinery > calnexin/calreticulin chaperone system > alpha-1,2 exomannosidase (MNL) (2):
Lj6C654G8 Lj9C453T5
